Organism: Gallaecimonas pentaromativorans. Proteins placed by automatic annotation (unreviewed entries).

Sub-pathway: sirohydrochlorin from precorrin-2
Step 1 of 1: precorrin-2 dehydrogenase (EC 1.3.1.76). Genes: EDC28_101208 (A0A3N1PGD0)
  precorrin-2 + NAD(+) = sirohydrochlorin + NADH + 2 H(+) [RHEA:15613]

Pathway: siroheme biosynthesis (porphyrin-containing compound metabolism) in Gallaecimonas pentaromativorans.
